Organism: Manihot esculenta
Source: MapMan bin assignment (MapMan store resource 540)

Genes assigned to this bin (6):
- LOC110606574 (phospho-2-dehydro-3-deoxyheptonate aldolase 1, chloroplastic)
- LOC110609420 (phospho-2-dehydro-3-deoxyheptonate aldolase 2, chloroplastic)
- LOC110609708 (phospho-2-dehydro-3-deoxyheptonate aldolase 1, chloroplastic)
- LOC110629799 (phospho-2-dehydro-3-deoxyheptonate aldolase 2, chloroplastic)
- LOC110629956 (phospho-2-dehydro-3-deoxyheptonate aldolase 2, chloroplastic)
- manes.12g131700

MapMan bin: Amino acid metabolism > shikimate group amino acid biosynthesis > shikimate pathway > 3-deoxy-D-arabino-heptulosonate 7-phosphate (DAHP) synthase
Identifier: 4.5.1.1
Parent bin: Amino acid metabolism > shikimate group amino acid biosynthesis > shikimate pathway
